N(7)-methylguanine-tRNA biosynthesis in Sphingobium terrigena

Class: tRNA modification. Proteins placed by automatic annotation (unreviewed entries).

Member: tRNA (guanine(46)-N(7))-methyltransferase (EC 2.1.1.33). Genes: trmB (D0Z70_05275, A0A418YWC4)
  guanosine(46) in tRNA + S-adenosyl-L-methionine = N(7)-methylguanosine(46) in tRNA + S-adenosyl-L-homocysteine [RHEA:42708]
